Pathway: Arabinogalactan biosynthesis - Mycobacterium - Mycolicibacterium anyangense
KEGG pathway many00572
Organism: Mycolicibacterium anyangense (Prokaryotes > Bacteria > Actinomycetota > Mycolicibacterium)
Genes are placed on KEGG's reference pathway by orthology. The organism may not use every step.
Class: Metabolism > Glycan biosynthesis and metabolism

[Galactofuranan biosynthesis, decaprenyl phosphate + UDP-GlcNAc (+ dTDP-Rha/UDP-Galf) => GL-5 (module M00888, complete in this genome)]
1. Decaprenol phosphate + UDP-N-acetyl-D-glucosamine => GlcNAc-pyrophosphoryldecaprenol. UDP-N-acetyl-D-glucosamine + Decaprenol phosphate <=> UMP + GlcNAc-pyrophosphoryldecaprenol (R12075, EC 2.7.8.35). Catalysed by UDP-GlcNAc:undecaprenyl-phosphate/decaprenyl-phosphate GlcNAc-1-phosphate transferase: wecA (MANY_22850).
2. GlcNAc-pyrophosphoryldecaprenol + dTDP-L-rhamnose => Rhamnosyl-N-acetyl-glucosaminyl-decaprenyl diphosphate. dTDP-L-rhamnose + GlcNAc-pyrophosphoryldecaprenol <=> dTDP + Rhamnosyl-N-acetyl-glucosaminyl-decaprenyl diphosphate (R12077, EC 2.4.1.289). Catalysed by N-acetylglucosaminyl-diphospho-decaprenol L-rhamnosyltransferase: wbbL1 (MANY_52640).
3. Rhamnosyl-N-acetyl-glucosaminyl-decaprenyl diphosphate + UDP-alpha-D-galactofuranose => Glycolipid 3. UDP-alpha-D-galactofuranose + Rhamnosyl-N-acetyl-glucosaminyl-decaprenyl diphosphate <=> UDP + Glycolipid 3 (R12078, EC 2.4.1.287). Catalysed by rhamnopyranosyl-N-acetylglucosaminyl-diphospho-decaprenol beta-1,3/1,4-galactofuranosyltransferase: glfT1 (MANY_36030).
4. Glycolipid 3 => Glycolipid 4. UDP-alpha-D-galactofuranose + Glycolipid 3 <=> UDP + Glycolipid 4 (R12079, EC 2.4.1.287). Catalysed by rhamnopyranosyl-N-acetylglucosaminyl-diphospho-decaprenol beta-1,3/1,4-galactofuranosyltransferase: glfT1.
5. Glycolipid 4 => Glycolipid 5. UDP-alpha-D-galactofuranose + Glycolipid 4 <=> UDP + Glycolipid 5 (R12080, EC 2.4.1.288). Catalysed by galactofuranosylgalactofuranosylrhamnosyl-N-acetylglucosaminyl-diphospho-decaprenol beta-1,5/1,6-galactofuranosyltransferase: glfT2 (MANY_36410).

[Further reactions]
  AGP + Trehalose monomycolate => mAGP. Trehalose monomycolate + AGP <=> alpha,alpha-Trehalose + mAGP (R13278, EC 2.3.1.-). Catalysed by diacylglycerol O-acyltransferase / trehalose O-mycolyltransferase / mycolyltransferase Ag85: fbpB_1 (MANY_00650), MANY_14830, fbpB_2 (MANY_36360), MANY_36370.

[Other genes on the map]
  aftA (MANY_36140): arabinofuranosyltransferase AftA [K13686; EC 2.4.2.46]
  MANY_36380: membrane protein [K13687; EC 2.4.2.-]
  MANY_07510: alpha-(1->3)-arabinofuranosyltransferase [K16647; EC 2.4.2.47]
  MANY_36160: arabinosyltransferase [K11385; EC 2.4.2.-]
  embB (MANY_36170): putative arabinosyltransferase [K11386; EC 2.4.2.-]
  MANY_43910: membrane protein [K16648; EC 2.4.2.-]
  MANY_52620: hypothetical protein [K27775]
  MANY_36000: membrane protein [K22902]

[Modules complete in this genome]
  Galactofuranan biosynthesis, decaprenyl phosphate + UDP-GlcNAc (+ dTDP-Rha/UDP-Galf) => GL-5 (M00888)
